ABC transporters - Nocardioides jishulii
KEGG pathway noi02010
Organism: Nocardioides jishulii (Prokaryotes > Bacteria > Actinomycetota > Nocardioides)
The steps and any description are KEGG's general ones. This genome's genes are matched to them by orthology.
Only part of this genome's gene assignments is listed here.
Class: Environmental Information Processing > Membrane transport

The ATP-binding cassette (ABC) transporters form one of the largest known protein families, and are widespread in bacteria, archaea, and eukaryotes. They couple ATP hydrolysis to active transport of a wide variety of substrates such as ions, sugars, lipids, sterols, peptides, proteins, and drugs. The structure of a prokaryotic ABC transporter usually consists of three components; typically two integral membrane proteins each having six transmembrane segments, two peripheral proteins that bind and hydrolyze ATP, and a periplasmic (or lipoprotein) substrate-binding protein. Many of the genes for the three components form operons as in fact observed in many bacterial and archaeal genomes. On the other hand, in a typical eukaryotic ABC transporter, the membrane spanning protein and the ATP-binding protein are fused, forming a multi-domain protein with the membrane-spanning domain (MSD) and the nucleotide-binding domain (NBD).

Interactions and regulation (reference wiring, genes placed by orthology):
Key: -> activation, -| inhibition, => induced expression, =| repressed expression, --- binding, -+- dissociation, ..> indirect effect, -/- lost interaction, ... state change.
Sulfate/Thiosulfate is linked to the complex of FCL41_14760 [cysA] + cysT (relation type not given)
Orthophosphate is linked to the complex of FCL41_01965 [pstB] + pstA + pstC + pstS (relation type not given)
Taurine is linked to the complex of FCL41_04120 [tauB] + FCL41_04130 [tauC] (relation type not given)
Alkanesulfonate is linked to FCL41_12875 [ssuB] (relation type not given)
Thiamine is linked to FCL41_15270 [thiQ] (relation type not given)
Fe3+ is linked to FCL41_02305 [afuC] (relation type not given)
Molybdate is linked to the complex of FCL41_16460 [modC] + modB + modA (relation type not given)
L-Glutamate is linked to the complex of FCL41_14010 [gluA] + FCL41_14025 [gluD] (relation type not given)
Maltose/Maltodextrin is linked to ugpC (relation type not given)
Galactose oligosaccharide/Cyclomaltodextrin/Maltodextrin is linked to ugpC (relation type not given)
L-Valine/L-Leucine/L-Isoleucine is linked to the complex of FCL41_06490 [livG] + FCL41_09075 [livM] + FCL41_05195 [livK]/FCL41_09080 [livK] (relation type not given)
Melibiose/Raffinose/Isomaltotriose is linked to ugpC (relation type not given)
Mannitol/D-Sorbitol is linked to ugpC (relation type not given)
Sucrose/Maltose/alpha,alpha-Trehalose is linked to ugpC (relation type not given)
alpha,alpha-Trehalose/Maltose is linked to FCL41_03485 [thuG] (relation type not given)
Cellobiose is linked to ugpC (relation type not given)
alpha-1,5-L-Arabinobiose/alpha-1,5-L-Arabinotriose/alpha-1,5-L-Arabinotetraose is linked to ugpC (relation type not given)
Chitobiose is linked to ugpC (relation type not given)
Coelichelin/Fe-enterobactin is linked to the complex of FCL41_01035 [fepC] + FCL41_01030 [fepG] (relation type not given)
Fe(III)hydroxamate is linked to FCL41_11830 [fhuC] (relation type not given)
D-Glucose/D-Mannose is linked to ugpC (relation type not given)
Zinc cation is linked to FCL41_10875 [znuC] (relation type not given)
D-Xylose is linked to FCL41_13055 [xylF] (relation type not given)
Cobalt ion is linked to cbiQ (relation type not given)
Nickel is linked to cbiQ (relation type not given)

Genes:
FCL41_06490: ABC transporter ATP-binding protein [K01995]
FCL41_09075: branched-chain amino acid ABC transporter permease [K01998]
FCL41_05195: hypothetical protein [K01999]
FCL41_09080: amino acid-binding protein [K01999]
cbiQ (FCL41_09010): cobalt/nickel transport system permease protein [K02008]
FCL41_02305: ABC transporter ATP-binding protein [K02010; EC 7.2.2.7]
FCL41_16460: ATP-binding cassette domain-containing protein [K02017; EC 7.3.2.5]
modB (FCL41_16455): molybdate transport system permease protein [K02018]
modA (FCL41_16450): molybdate transport system substrate-binding protein [K02020]
FCL41_01965: phosphate ABC transporter ATP-binding protein [K02036; EC 7.3.2.1]
pstC (FCL41_01955): phosphate transport system permease protein [K02037]
pstA (FCL41_01960): phosphate transport system permease protein [K02038]
pstS (FCL41_01950): phosphate transport system substrate-binding protein [K02040]
FCL41_14760: sulfate ABC transporter ATP-binding protein [K02045; EC 7.3.2.3]
cysT (FCL41_14770): sulfate/thiosulfate transport system permease protein [K02046]
FCL41_15270: ABC transporter ATP-binding protein [K02062; EC 7.6.2.15]
ftsE (FCL41_04155): cell division transport system ATP-binding protein [K09812]
FCL41_10875: metal ABC transporter ATP-binding protein [K09817; EC 7.2.2.20]
FCL41_14025: amino acid ABC transporter permease [K10007]
FCL41_14010: amino acid ABC transporter ATP-binding protein [K10008; EC 7.4.2.1]
ugpC (FCL41_03050): multiple sugar transport system ATP-binding protein [K10112; EC 7.5.2.-]
ugpC (FCL41_03480): multiple sugar transport system ATP-binding protein [K10112; EC 7.5.2.-]
FCL41_03485: carbohydrate ABC transporter permease [K10238]
FCL41_13055: substrate-binding domain-containing protein [K10543]
FCL41_11830: ABC transporter ATP-binding protein [K10829; EC 7.2.2.16]
FCL41_04120: ABC transporter ATP-binding protein [K10831; EC 7.6.2.7]
FCL41_04130: ABC transporter permease [K15552]
FCL41_12875: ABC transporter ATP-binding protein [K15555; EC 7.6.2.14]
cydD (FCL41_09770): ATP-binding cassette, subfamily C, bacterial CydCD [K16014]
FCL41_14775: sulfate ABC transporter substrate-binding protein [K23163]
FCL41_01030: iron chelate uptake ABC transporter family permease subunit [K23187]
FCL41_01035: ABC transporter ATP-binding protein [K23188; EC 7.2.2.17, 7.2.2.-]
